1-deoxy-D-xylulose 5-phosphate biosynthesis in Thalassotalea piscium

Class: Metabolic intermediate biosynthesis. Proteins placed by automatic annotation (unreviewed entries).

Sub-pathway: 1-deoxy-D-xylulose 5-phosphate from D-glyceraldehyde 3-phosphate and pyruvate
Step 1 of 1: 1-deoxy-D-xylulose-5-phosphate synthase (EC 2.2.1.7). Genes: dxs (HNQ55_000275, A0A7X0TS60)
  D-glyceraldehyde 3-phosphate + pyruvate + H(+) = 1-deoxy-D-xylulose 5-phosphate + CO2 [RHEA:12605]
